Coumarin biosynthesis (via 2-coumarate)

Organism: Oryza minuta
Source: Plant Reactome R-OMI-1119284; GO: coumarin biosynthetic process (GO:0009805)

Inferred computationally, by protein orthology, from the curated rice pathway; names of forms and residue numbers follow that pathway's proteins.

Parent pathway: Secondary metabolism

Steps:

Reaction 1: coumarinic acid-beta-D-glucoside+H2O->coumarinate+beta-D-glucose
coumarinic acid-beta-D-glucoside + H2O => coumarinate + beta-D-glucose
Takes place in: cytosol
Enzyme or catalyst: Homologues of Os3bglu7 - beta-glucosidase (LOC_OS03G49600.1), beta-glucosidase activity (EC 3.2.1.21)
Where:
  coumarinic acid-beta-D-glucoside = 2-(beta-D-glucosyloxy)-cis-cinnamic acid
  coumarinate = 2-(beta-D-glucosyloxy)-cis-cinnamate
  beta-D-glucose = D-glucopyranose
  Homologues of Os3bglu7 - beta-glucosidase (LOC_OS03G49600.1) = any of MiLcomp130181_c0_seq1, MiLcomp142754_c1_seq1, MiLcomp138144_c0_seq1

Participating genes (3): MiLcomp130181_c0_seq1, MiLcomp138144_c0_seq1, MiLcomp142754_c1_seq1